Molybdopterin biosynthesis in Aquamicrobium lusatiense

Class: Cofactor biosynthesis. Proteins placed by automatic annotation (unreviewed entries).

Member: molybdopterin synthase (EC 2.8.1.12). Genes: HNR59_002405 (A0A7W9S379)
  2 [molybdopterin-synthase sulfur-carrier protein]-C-terminal-Gly-aminoethanethioate + cyclic pyranopterin phosphate + H2O = molybdopterin + 2 [molybdopterin-synthase sulfur-carrier protein]-C-terminal Gly-Gly + 2 H(+) [RHEA:26333]
Member: molybdopterin molybdotransferase (EC 2.10.1.1). Genes: HNR59_002347 (A0A7W9S2P1)
  adenylyl-molybdopterin + molybdate = Mo-molybdopterin + AMP + H(+) [RHEA:35047]
Member: GTP 3',8-cyclase (EC 4.1.99.22). Genes: moaA (HNR59_002232, A0A7W9VW89)
  GTP + AH2 + S-adenosyl-L-methionine = (8S)-3',8-cyclo-7,8-dihydroguanosine 5'-triphosphate + 5'-deoxyadenosine + L-methionine + A + H(+) [RHEA:49576]
Member: cyclic pyranopterin monophosphate synthase (EC 4.6.1.17). Genes: moaC (HNR59_002346, A0A7W9S2P8)
  (8S)-3',8-cyclo-7,8-dihydroguanosine 5'-triphosphate = cyclic pyranopterin phosphate + diphosphate [RHEA:49580]
Other members. Genes: HNR59_001505 (A0A7W9S1H3)
